# miR-219-3p (seed GAAUUGU)

Organism: Bos taurus
Source: TargetScanHuman 8.0
Method: default predictions from seed matches in 3' UTRs; a lower score predicts stronger repression; sites lie in this species' sequence aligned to the human 3' UTR, and genes are matched by the human symbol

Members: bta-miR-219-3p AGAAUUGUGGCUGGACAUCUG

Cumulative weighted context++ score -0.4 or lower (8):
GABRP, RPN2, PPP1R2, TIGIT, BTF3, HSF2BP, SERP1, SPATS2

Score from -0.4 to -0.2 (23):
- CPOX (coproporphyrinogen oxidase)
- YY1 (YY1 transcription factor)
- ZNF706 (zinc finger protein 706)
- TSNAX (translin associated factor X)
- LORICRIN (loricrin cornified envelope precursor protein)
- VASH2 (vasohibin 2)
- KIF23 (kinesin family member 23)
- SLC66A3 (solute carrier family 66 member 3)
- ATP6V1C2 (ATPase H+ transporting V1 subunit C2)
- PHACTR4 (phosphatase and actin regulator 4)
- C1QTNF7 (C1q and TNF related 7)
- MAPK8 (mitogen-activated protein kinase 8)
- RNF125 (ring finger protein 125)
- ING1 (inhibitor of growth family member 1)
- C7 (complement C7)
- CISD2 (CDGSH iron sulfur domain 2)
- GNAQ (G protein subunit alpha q)
- PAFAH1B1 (platelet activating factor acetylhydrolase 1b regulatory subunit 1)
- SINHCAF (SIN3-HDAC complex associated factor)
- GAB1 (GRB2 associated binding protein 1)
- MINK1 (misshapen like kinase 1)
- SLC2A13 (solute carrier family 2 member 13)
- FLRT3 (fibronectin leucine rich transmembrane protein 3)

Score weaker than -0.2, or not scored (139):
- ABCA1 (ATP binding cassette subfamily A member 1)
- AEBP2 (AE binding protein 2)
- AGO1 (argonaute RISC component 1)
- AMD1 (adenosylmethionine decarboxylase 1)
- AMN (amnion associated transmembrane protein)
- ANKRD13C (ankyrin repeat domain 13C)
- ANKRD52 (ankyrin repeat domain 52)
- AQR (aquarius intron-binding spliceosomal factor)
- ARID1B (AT-rich interaction domain 1B)
- ARL3 (ADP ribosylation factor like GTPase 3)
- ARRDC3 (arrestin domain containing 3)
- ASCC1 (activating signal cointegrator 1 complex subunit 1)
- ATF7IP (activating transcription factor 7 interacting protein)
- BCL11B (BCL11 transcription factor B)
- BMI1 (BMI1 proto-oncogene, polycomb ring finger)
- BNIP2 (BCL2 interacting protein 2)
- BRWD1 (bromodomain and WD repeat domain containing 1)
- C17orf75
- C5orf20
- CBX7 (chromobox 7)
- CDC5L (cell division cycle 5 like)
- CENPP (centromere protein P)
- CLINT1 (clathrin interactor 1)
- CNOT2 (CCR4-NOT transcription complex subunit 2)
- COMMD3-BMI1
- COX15 (cytochrome c oxidase assembly homolog COX15)
- CPN1 (carboxypeptidase N subunit 1)
- CSNK2B-LY6G5B-1181
- CTC-432M15.3
- CTDSPL2 (CTD small phosphatase like 2)
- DCUN1D1 (defective in cullin neddylation 1 domain containing 1)
- DCX (doublecortin)
- DGAT1 (diacylglycerol O-acyltransferase 1)
- DGKI (diacylglycerol kinase iota)
- EBF2 (EBF transcription factor 2)
- ELAPOR1 (endosome-lysosome associated apoptosis and autophagy regulator 1)
- ENC1 (ectodermal-neural cortex 1)
- ERBB3 (erb-b2 receptor tyrosine kinase 3)
- ERMN (ermin)
- ESF1 (ESF1 nucleolar pre-rRNA processing protein homolog)
- FAT3 (FAT atypical cadherin 3)
- FOXN2 (forkhead box N2)
- FRMD4B (FERM domain containing 4B)
- FUBP3 (far upstream element binding protein 3)
- GAN (gigaxonin)
- GDF6 (growth differentiation factor 6)
- GLYR1 (glyoxylate reductase 1 homolog)
- GNPTG (N-acetylglucosamine-1-phosphate transferase subunit gamma)
- GPR173 (G protein-coupled receptor 173)
- GRIN2A (glutamate ionotropic receptor NMDA type subunit 2A)
- HACE1 (HECT domain and ankyrin repeat containing E3 ubiquitin protein ligase 1)
- HIF1A (hypoxia inducible factor 1 subunit alpha)
- HMX3 (H6 family homeobox 3)
- HNRNPK (heterogeneous nuclear ribonucleoprotein K)
- IGF1 (insulin like growth factor 1)
- IMPG1 (interphotoreceptor matrix proteoglycan 1)
- IMPG2 (interphotoreceptor matrix proteoglycan 2)
- IQGAP2 (IQ motif containing GTPase activating protein 2)
- ITGA10 (integrin subunit alpha 10)
- ITGB1BP1 (integrin subunit beta 1 binding protein 1)
- KCNMB3 (potassium calcium-activated channel subfamily M regulatory beta subunit 3)
- KCNQ3 (potassium voltage-gated channel subfamily Q member 3)
- KDM3A (lysine demethylase 3A)
- KLHL11 (kelch like family member 11)
- LIMD2 (LIM domain containing 2)
- LRRC40 (leucine rich repeat containing 40)
- MEF2C (myocyte enhancer factor 2C)
- MFN1 (mitofusin 1)
- MICALCL
- MIER3 (MIER family member 3)
- MXI1 (MAX interactor 1, dimerization protein)
- NAALADL2 (N-acetylated alpha-linked acidic dipeptidase like 2)
- NABP1 (nucleic acid binding protein 1)
- NOVA2 (NOVA alternative splicing regulator 2)
- NOX1 (NADPH oxidase 1)
- NPEPPS (aminopeptidase puromycin sensitive)
- NR3C2 (nuclear receptor subfamily 3 group C member 2)
- NUFIP2 (nuclear FMR1 interacting protein 2)
- ONECUT2 (one cut homeobox 2)
- OTUD4 (OTU deubiquitinase 4)
- PDE8B (phosphodiesterase 8B)
- PGM2L1 (phosphoglucomutase 2 like 1)
- PHACTR2 (phosphatase and actin regulator 2)
- PHF8 (PHD finger protein 8)
- PIAS4 (protein inhibitor of activated STAT 4)
- PMEPA1 (prostate transmembrane protein, androgen induced 1)
- PSD2 (pleckstrin and Sec7 domain containing 2)
- PTEN (phosphatase and tensin homolog)
- RAD9B (RAD9 checkpoint clamp component B)
- RAPGEF6 (Rap guanine nucleotide exchange factor 6)
- RBM20 (RNA binding motif protein 20)
- RC3H1 (ring finger and CCCH-type domains 1)
- RNF2 (ring finger protein 2)
- RP11-766F14.2
- RPGRIP1L (RPGRIP1 like)
- RRAS2 (RAS related 2)
- RSBN1 (round spermatid basic protein 1)
- SATB1 (SATB homeobox 1)
- SCRT2 (scratch family transcriptional repressor 2)
- SDC2 (syndecan 2)
- SENP5 (SUMO specific peptidase 5)
- SESN3 (sestrin 3)
- SETBP1 (SET binding protein 1)
- SGIP1 (SH3GL interacting endocytic adaptor 1)
- SH2B3 (SH2B adaptor protein 3)
- SHOC2 (SHOC2 leucine rich repeat scaffold protein)
- SNAP25 (synaptosome associated protein 25)
- SOCS7 (suppressor of cytokine signaling 7)
- SOX10 (SRY-box transcription factor 10)
- SOX21 (SRY-box transcription factor 21)
- SOX4 (SRY-box transcription factor 4)
- SOX6 (SRY-box transcription factor 6)
- SSR1 (signal sequence receptor subunit 1)
- SULF1 (sulfatase 1)
- SYT1 (synaptotagmin 1)
- TCIRG1 (T cell immune regulator 1, ATPase H+ transporting V0 subunit a3)
- THAP1 (THAP domain containing 1)
- TIFAB (TIFA inhibitor)
- TLR4 (toll like receptor 4)
- TMEM182 (transmembrane protein 182)
- TMEM65 (transmembrane protein 65)
- TMOD2 (tropomodulin 2)
- TNRC6C (trinucleotide repeat containing adaptor 6C)
- UFL1 (UFM1 specific ligase 1)
- UNC5B (unc-5 netrin receptor B)
- USP47 (ubiquitin specific peptidase 47)
- USP49 (ubiquitin specific peptidase 49)
- USP9X (ubiquitin specific peptidase 9 X-linked)
- VPS37A (VPS37A subunit of ESCRT-I)
- WBP11 (WW domain binding protein 11)
- XKR7 (XK related 7)
- YAF2 (YY1 associated factor 2)
- ZBTB12 (zinc finger and BTB domain containing 12)
- ZBTB20 (zinc finger and BTB domain containing 20)
- ZFYVE1 (zinc finger FYVE-type containing 1)
- ZNF226 (zinc finger protein 226)
- ZNF230
- ZNF462 (zinc finger protein 462)
- ZNF639 (zinc finger protein 639)
